UTP and CTP dephosphorylation II

Organism: Zea mays CML52
Source: MaizeGDB_E2P2_CML52 E2P2 pathway table (computationally predicted pathway/genome database)

Steps:
1. ATP + UTP + L-glutamine + H2O => 2 H+ + ADP + phosphate + CTP + L-glutamate (EC 6.3.4.2; CTPSYN-RXN)
   enzyme: CTP synthase (glutamine hydrolyzing), encoded by Zm00019ab130730, Zm00019ab148920, Zm00019ab152470, Zm00019ab284440, Zm00019ab331560, Zm00019ab345790, Zm00019ab346850
2. 2 H2O + CTP => 2 H+ + 2 phosphate + CMP (EC 3.6.1.5; RXN-12200)
   enzyme: apyrase, encoded by Zm00019ab015900, Zm00019ab040490, Zm00019ab065000, Zm00019ab108220, Zm00019ab109300, Zm00019ab115380, Zm00019ab158690, Zm00019ab171870, Zm00019ab185630, Zm00019ab231070, Zm00019ab278110, Zm00019ab311060, Zm00019ab318600, Zm00019ab341120, Zm00019ab352650, Zm00019ab378570, Zm00019ab391850, Zm00019ab401290
3. 2 H2O + UTP => 2 H+ + 2 phosphate + UMP (EC 3.6.1.5; RXN-12199)
   enzyme: apyrase, encoded by Zm00019ab015900, Zm00019ab040490, Zm00019ab065000, Zm00019ab108220, Zm00019ab109300, Zm00019ab115380, Zm00019ab158690, Zm00019ab171870, Zm00019ab185630, Zm00019ab231070, Zm00019ab278110, Zm00019ab311060, Zm00019ab318600, Zm00019ab341120, Zm00019ab352650, Zm00019ab378570, Zm00019ab391850, Zm00019ab401290

Genes (25): Zm00019ab130730, Zm00019ab148920, Zm00019ab152470, Zm00019ab284440, Zm00019ab331560, Zm00019ab345790, Zm00019ab346850, Zm00019ab015900, Zm00019ab040490, Zm00019ab065000, Zm00019ab108220, Zm00019ab109300, Zm00019ab115380, Zm00019ab158690, Zm00019ab171870, Zm00019ab185630, Zm00019ab231070, Zm00019ab278110, Zm00019ab311060, Zm00019ab318600, Zm00019ab341120, Zm00019ab352650, Zm00019ab378570, Zm00019ab391850, Zm00019ab401290

Identifier: PWY-7177
Synonyms: pyrimidine nucleotides dephosphorylation
Pathway class: UTP and CTP Dephosphorylation
Evidence in the reference record: computational

Summary (from the reference record of this pathway):
The key enzyme of this pathway is apyrase (EC 3.6.1.5, apyrase). Apyrases are active against both di- and triphosphate nucleotides (NDPs and NTPs) and hydrolyze NTPs to nucleotide monophosphates (NMPs) in two distinct successive phosphate-releasing steps, with NDPs as intermediates. They are widely distributed in eukaryotic cells from yeast [PMID 10409709] to mammals [PMID 9556635], but similar enzymes have also been reported in bacteria [PMID 15576788]. They differ from ATPases, which specifically hydrolyze ATP, by hydrolyzing both ATP and ADP (although the relative rates of ATP and ADP hydrolysis differ depending on the species) [PMID 8611638]. Apyrases can be divided into ecto-apyrases, in which the catalytic domain is outside the cell [PMID 7721538], and endo-apyrases, with the catalytic site inside the cell [PMID 8611638]. Ecto-apyrases participate in neurotransmission, blood platelet aggregation, and pressure regulation. Endo-apyrases are involved in protein glycosylation and sugar level control and in regulation of membrane integrity. Apyrases are well studied in lower [PMID 8703025, 10409709, 12686557] and higher eukaryotes [PMID 9364474, 11985621, 15122917, 16752921], and less so in plants [PMID 8579614, 17434987]. They appear to be absent from bacteria and archaea. Apyrases are involved in many functions, and the pathway may be utilized in different capacities depending on specific cases. One case that has been studied involves protein and lipid glycosylation within the Golgi apparatus. NDP-sugars are synthesized in the cytosol and translocated into the Golgi lumen via specific membrane carriers. After transfer of sugar residues to proteins and lipids by galactosyltransferases, the resulting NDPs is likely hydrolyzed by the apyrases to NMPs. In this way, the NDPs, which are highly inhibitory to galactosyltransferases, do not accumulate in the lumen of the Golgi apparatus. The NMPs then exit the Golgi lumen by exchange with new cytosolic NDP-sugars via an anti-porter [PMID 9204706, 10409709].
